Pyruvate oxidation in Schaalia meyeri W712

Genome GCF_001262055.1 (Actinomycetota); 5 of 10 orthologous groups present.

- AcoB, Pyruvate/2-oxoglutarate/acetoin dehydrogenase complex, dehydrogenase (E1) component, beta subunit (COG0022; EC 1.2.4.1): ADJ76_RS05905 (WP_050695199.1, 817 aa)
  N(6)-[(R)-lipoyl]-L-lysyl-[protein] + pyruvate + H(+) = N(6)-[(R)-S(8)-acetyldihydrolipoyl]-L-lysyl-[protein] + CO2
- AceF, Pyruvate/2-oxoglutarate dehydrogenase complex, dihydrolipoamide acyltransferase (E2) component (COG0508; EC 2.3.1.12): ADJ76_RS03390 (WP_050694790.1, 555 aa), ADJ76_RS05070 (WP_050695062.1, 1290 aa), ADJ76_RS05915 (WP_050695201.1, 446 aa)
  N(6)-[(R)-dihydrolipoyl]-L-lysyl-[protein] + acetyl-CoA = N(6)-[(R)-S(8)-acetyldihydrolipoyl]-L-lysyl-[protein] + CoA
- AcoA, TPP-dependent pyruvate or acetoin dehydrogenase subunit alpha (COG1071; EC 1.2.4.1): ADJ76_RS05905 (WP_050695199.1, 817 aa)
  N(6)-[(R)-lipoyl]-L-lysyl-[protein] + pyruvate + H(+) = N(6)-[(R)-S(8)-acetyldihydrolipoyl]-L-lysyl-[protein] + CO2
- PflD, Pyruvate-formate lyase (COG1882; EC 2.3.1.54): ADJ76_RS04245 (WP_050694932.1, 701 aa), ADJ76_RS04250 (WP_050694933.1, 83 aa)
  formate + acetyl-CoA = pyruvate + CoA
- AceE, Pyruvate dehydrogenase complex, dehydrogenase (E1) component (COG2609; EC 1.2.4.1): ADJ76_RS03635 (WP_050694831.1, 914 aa)
  N(6)-[(R)-lipoyl]-L-lysyl-[protein] + pyruvate + H(+) = N(6)-[(R)-S(8)-acetyldihydrolipoyl]-L-lysyl-[protein] + CO2
Not found in this genome: PorA (COG0674), PorB (COG1013), PorG (COG1014), PorD (COG1144), PDC1 (COG3961)
